gibberellin biosynthesis III (early C-13 hydroxylation)

Organism: Citrullus lanatus subsp. vulgaris cv. Charleston Gray
Source: WatermelonCyc enzyme list, placed on PMN pathways by enzyme name (computationally predicted pathway/genome database)

Identifier: PWY-5035
Pathway class: Gibberellin biosynthesis
Linked pathways: gibberellin A12 -> GA12 biosynthesis
Evidence in the reference record: experimental

Summary (from the reference record of this pathway):
General Information: At the time of this review, 136 fully characterized gibberellins (starting with GA1 [PMID 5638147]) have been identified in more than a hundred vascular plant species, seven bacteria and seven fungi [PMID 11986764]. Of these gibberellins only a few have biological activity. Many of the GAs identified early in the history of the discovery of these hormones are the ones which possess the highest biological activity. These include GA1, GA3, GA4, GA5, GA6 and GA7. GA1 is the most active GA for stem elongation in Zea mays and Pisum sativum, while GA4 is the most active GA in Cucurbitaceae and in Arabidopsis thaliana. GA3 (gibberellic acid), on the other hand, has been identified in more than 40 plants and is the major GA in the fungus Gibberella fujikuroi. GA3 is used commercially to promote seed germination, stem elongation and fruit growth. In Lolium, GA5 and GA6 have been shown to enhance flowering, whilst GA1 and GA4 enhanced stem elongation [PMID 12475622]. Gibberellins are diterpenes which, in higher plants, are synthesized in the plastids from glyceraldehyde-3-phosphate and pyruvate via the isopentenyl diphosphate (IPP). They all have either 19 or 20 carbon units grouped into either four or five ring systems (see C20 skeleton and C19 skeleton, respectively). The fifth ring is a lactone ring. GAs containing a tetracyclic ent-gibberellane structure (C20 skeleton) are called C20-GAs, whereas GAs containing a pentacyclic 20-nor-ent-gibberellane structure (C19 skeleton) are called C19-GAs. C20-GAs do not usually have biological activity but can be metabolized to active C19-GAs (note that not all C19-GAs are bioactive). Gibberellins are believed to be synthesized in young tissues of the shoot and also the developing seed. It is uncertain whether young root tissues also produce gibberellins. There is also some evidence that leaves may be the source of some biosynthesis.Active gibberellins show many physiological effects, each depending on the type of gibberellin present as well as the species of plant. Some of the physiological processes stimulated by gibberellins are: i) stimulation of stem elongation by stimulating cell division and elongation, ii) stimulation of bolting/flowering in response to long days, iii) interruption of seed dormancy in plants requiring stratification or light to induce germination, iv) stimulation of enzyme production (α-amylases) in germinating cereal grains for mobilization of seed reserves, v) induction of maleness in dioecious flowers (sex expression), vi) parthenocarpic (seedless) fruit development, and vii) delay of senescence in leaves and citrus fruits. Certain commercial chemicals which are used to stunt growth do so in part because they block the synthesis of gibberellins. Some of these chemicals are phosphon D, amo-1618, cycocel, ancymidol and paclobutrazol (more inhibitors of GA biosynthesis can be found in ). During active growth, the plant will maintain gibberellin homeostasis by metabolizing most gibberellins by rapid hydroxylation to inactive conjugates. Active gibberellin A3 is degraded much slower which helps to explain the symptoms observed in the disease bakanae caused by the rice pathogen Gibberella fujikuroi. This pathogen produces large amounts of GA3 which it secretes. Inactive conjugates might be stored or translocated via the phloem and xylem before their release (activation) at the proper time and in the proper tissue. This Pathway: GA12, the first true gibberellin is synthesized in plastids (see GA12 biosynthesis). It is then further oxidized in the cytosol to a wide range of gibberellins. Depending on the sequence of hydroxylation at the 3β- and 13-positions, parallel pathways branch from GA12 to the C19-GAs, the number and prevalence of these branch pathways varying from species to species. The presence of the early 13-hydroxylation branch pathway, a pathway originating from GA12 via GA53 and leading to the hydroxylated C19 GA1 has been demonstrated in many species including maize, rice, pea and Arabidopsis thaliana [PMID 10557253, 11117879, 9154988, 7630935]. Enzymes: The reactions of this pathway are catalyzed by 2-oxoglutarate-dependent dioxygenases. The first step of this pathway is performed by a gibberellin 13-hydroxylase which to date has not been identified in any of the plant species studied. This elusive enzyme allows for the conversion of GA12 to GA53. The following enzyme of this pathway, gibberellin 20-oxidase, catalyzes the removal of C-20, thereby forming the C19-skeleton in GA20. This enzyme performs the sequential oxidation of C-20 to the alcohol and aldehyde, followed by the removal of the C atom through formation of the 4, 10-lactone ring. The alcohol intermediate (GA44) must be in its open lactone form (free alcohol) to be catalyzed by the enzyme. It is however extracted from plants in its closed δ-lactone form (GIBBERELLIN-44) which is no longer oxidized by GA20-oxidases. Although it is not certain whether this form occurs naturally in planta or is an artifact of the extraction procedure, it is interesting to note that spinach cell-free extracts contain an enzyme able to catalyze the conversion of the δ-lactone form to its free alcohol form. Additional oxidation reactions leading to the formation of growth-active GAs such as GA1 are performed by gibberellin 3-oxidases which, depending on the species, are varyingly regiospecific.

Reactions in order:
1. gibberellin A12 + a reduced [NADPH-hemoprotein reductase] + dioxygen => gibberellin A53 + an oxidized [NADPH-hemoprotein reductase] + H2O (EC 1.14.14; RXN1F-143)
   enzyme: gibberellin C13 oxidase, encoded by CLCG00G003880
2. gibberellin A53 + 2-oxoglutarate + dioxygen => gibberellin44 (open lactone form) + CO2 + succinate (EC 1.14.11; RXN1F-167)
   enzyme: (gibberellin-53), 2-oxoglutarate:oxygen oxidoreductase, encoded by CLCG02G005610, CLCG01G015150, CLCG08G006170, CLCG01G005290, CLCG05G007660, CLCG06G000200
3. gibberellin44 (open lactone form) + 2-oxoglutarate + dioxygen => H2O + gibberellin A19 + succinate + CO2 (EC 1.14.11.12; RXN1F-168)
   enzyme: (gibberellin-44), 2-oxoglutarate:oxygen oxidoreductase, encoded by CLCG02G005610, CLCG01G015150, CLCG08G006170, CLCG01G005290, CLCG05G007660, CLCG06G000200
4. gibberellin A19 + 2-oxoglutarate + dioxygen => H+ + gibberellin A20 + 2 CO2 + succinate (EC 1.14.11; RXN1F-169)
   enzyme: (gibberellin-19), 2-oxoglutarate:oxygen oxidoreductase, encoded by CLCG02G005610, CLCG08G006170, CLCG01G005290, CLCG05G007660, CLCG06G000200
5. gibberellin A20 + 2-oxoglutarate + dioxygen => gibberellin A1 + succinate + CO2 (EC 1.14.11.15; RXN1F-170)
   no enzyme is linked to this step in the database
6. gibberellin A19 + 2-oxoglutarate + dioxygen => H+ + gibberellin A17 + succinate + CO2 (EC 1.14.11; RXN1F-101)
   no enzyme is linked to this step in the database
   follows step 3
7. H+ + gibberellin44 (open lactone form) + 2-oxoglutarate + dioxygen => gibberellin A38 + succinate + CO2 + H2O (EC 1.14.11; RXN-6524)
   no enzyme is linked to this step in the database
   follows step 2

Genes (7): CLCG00G003880, CLCG02G005610, CLCG01G015150, CLCG08G006170, CLCG01G005290, CLCG05G007660, CLCG06G000200
